Organism: Rattus norvegicus (translated from human by orthology)

Regulation collected from pathway and interaction resources:
1. Cdc42 activates [this gene product] [HINT, HPRD, IntAct, Lit-BM-17, SPIKE, Wang; PMID 11773441, 32707033, 20936779, 16189514]
2. A0A8I5Y5L2 activates [this gene product] [HINT, Wang; PMID 11773441, 26375402, 32707033]
3. [this gene product] acts on [this gene product] [NetPath, iPTMnet; PMID 14573606]
4. A6JJR8 activates [this gene product] [PhosphoNetworks, PhosphoSite, SIGNOR, iPTMnet, phosphoELM; PMID 15550393]
5. F7EK55 activates [this gene product] [BEL-Large-Corpus, PhosphoNetworks, PhosphoSite, SIGNOR, iPTMnet, phosphoELM; PMID 15550393]
6. Signalling regulators without a cited paper, each activates [this gene product]: A6INR5, Nck1, Rac2, Rac3 [Wang]
7. Binding partners, no direction known: A0A8I5ZSP3 [HINT, IntAct; PMID 32707033, 33961781, 36931259]; App [HINT, InnateDB; PMID 21244100, 21832049]; Ywhaq [HINT, SPIKE; PMID 17353931, 32707033, 17145710]

Target: A6HPB6
Identifier: A6HPB6